A KEGG organism pathway
Organism: Kwoniella bestiolae (Eukaryotes > Fungi > Basidiomycetes > Tremellomycetes)
The steps and any description are KEGG's general ones. This genome's genes are matched to them by orthology.

Genes:
I302_100233 (30208006): (RefSeq) uncharacterized protein [K00287; EC 1.5.1.3]
I302_107375 (30211286): (RefSeq) uncharacterized protein [K00288; EC 1.5.1.5, 3.5.4.9, 6.3.4.3]
I302_100211 (30207983): (RefSeq) uncharacterized protein [K00547; EC 2.1.1.10]
I302_100303 (30208074): (RefSeq) thymidylate synthase [K00560; EC 2.1.1.45]
I302_100433 (30208208): (RefSeq) uncharacterized protein [K00600; EC 2.1.2.1]
I302_104232 (30207340): (RefSeq) uncharacterized protein [K01930; EC 6.3.2.17]
I302_103155 (30206252): (RefSeq) 5-formyltetrahydrofolate cyclo-ligase [K01934; EC 6.3.3.2]
I302_102360 (30205451): (RefSeq) uncharacterized protein [K05665; EC 7.6.2.3]
I302_103043 (30206138): (RefSeq) uncharacterized protein [K05665; EC 7.6.2.3]
I302_108844 (30212382): (RefSeq) uncharacterized protein [K05665; EC 7.6.2.3]
I302_108859 (30212395): (RefSeq) uncharacterized protein [K05665; EC 7.6.2.3]
I302_108868 (30212404): (RefSeq) uncharacterized protein [K05665; EC 7.6.2.3]
I302_108858 (90824478): (RefSeq) uncharacterized protein [K05665; EC 7.6.2.3]
I302_101642 (30204721): ATP-binding cassette, subfamily C (CFTR/MRP), member 2 [K05666]
I302_100920 (30208696): ATP-binding cassette, subfamily G (WHITE), member 2 [K05681]
I302_106672 (30210465): ATP-binding cassette, subfamily G (WHITE), member 2 [K05681]
I302_102971 (30206066): (RefSeq) methylenetetrahydrofolate reductase [K25004; EC 1.5.1.53]
I302_106179 (30209702): (RefSeq) methylenetetrahydrofolate reductase [K25004; EC 1.5.1.53]

The pathway described above: Folate transport and metabolism - Kwoniella bestiolae
KEGG pathway kbi04981
Class: Organismal Systems > Digestive system
